One subsystem of Path2Models BMID000000141621, a genome-scale metabolic model of Pyrobaculum arsenaticum (strain DSM 13514 / JCM 11321): 1 reaction and 1 gene.
The model assigns no subsystems; reactions are grouped by the KEGG pathway of their KEGG reaction, so a group may be only a fragment of its pathway. Arrows are two-way because the pipeline did not curate directions.

1. acetaldehyde:NAD+ oxidoreductase (CoA-acetylating), EC 1.2.1.10
   H(+) + NADH(2-) + acetyl-CoA(4-) ⇌ CoA + acetaldehyde + NAD(+)  (intracellular)
   Genes: MetaCyc_GHGQ_556_MONOMER

Subsystem: Dioxin degradation